Glycerol degradation via glycerol kinase pathway in Cloacibacillus porcorum

Class: Polyol metabolism. Proteins placed by automatic annotation (unreviewed entries).

Sub-pathway: sn-glycerol 3-phosphate from glycerol
Step 1 of 1: glycerol kinase (EC 2.7.1.30). Genes: glpK (BED41_10290, A0A1B2I646)
  glycerol + ATP = sn-glycerol 3-phosphate + ADP + H(+) [RHEA:21644]
